Organism: Helianthus annuus
Source: MapMan bin assignment (PLAZA 5.0)

Genes assigned to this bin (2):
- HanXRQChr09g0259631
- HanXRQChr14g0446551

MapMan bin: Chromatin organisation > post-translational histone modification > histone lysine methylation > COMPASS histone trimethylation complex > component RBL
Identifier: 12.3.3.1.2
Parent bin: Chromatin organisation > post-translational histone modification > histone lysine methylation > COMPASS histone trimethylation complex
